A KEGG organism pathway
Organism: Nitratireductor thuwali (Prokaryotes > Bacteria > Alphaproteobacteria > Nitratireductor)
Genes are placed on KEGG's reference pathway by orthology. The organism may not use every step.

Reactions
* Methylphosphonate => alpha-D-Ribose 1-methylphosphonate 5-triphosphate. ATP + Methylphosphonate <=> alpha-D-Ribose 1-methylphosphonate 5-triphosphate + Adenine (R10185, EC 2.7.8.37). Catalysed by alpha-D-ribose 1-methylphosphonate 5-triphosphate synthase subunit PhnL: phnL (NTH_02460); alpha-D-ribose 1-methylphosphonate 5-triphosphate synthase subunit PhnH: phnH (NTH_02465); alpha-D-ribose 1-methylphosphonate 5-triphosphate synthase subunit PhnG: phnG (NTH_02466).
* alpha-D-Ribose 1-methylphosphonate 5-triphosphate => alpha-D-Ribose 1-methylphosphonate 5-phosphate. alpha-D-Ribose 1-methylphosphonate 5-triphosphate + H2O <=> alpha-D-Ribose 1-methylphosphonate 5-phosphate + Diphosphate (R10186, EC 3.6.1.63). Catalysed by alpha-D-ribose 1-methylphosphonate 5-triphosphate diphosphatase: phnM (NTH_02163).
* alpha-D-Ribose 1-methylphosphonate 5-phosphate => Methane + alpha-D-Ribose 1,2-cyclic phosphate 5-phosphate. alpha-D-Ribose 1-methylphosphonate 5-phosphate + S-Adenosyl-L-methionine + Reduced acceptor <=> alpha-D-Ribose 1,2-cyclic phosphate 5-phosphate + Methane + L-Methionine + 5'-Deoxyadenosine + Acceptor (R10204, EC 4.7.1.1). Catalysed by alpha-D-ribose 1-methylphosphonate 5-phosphate C-P lyase: phnJ (NTH_02462).
* alpha-D-Ribose 1,2-cyclic phosphate 5-phosphate => D-Ribose 1,5-bisphosphate. alpha-D-Ribose 1,2-cyclic phosphate 5-phosphate + H2O <=> D-Ribose 1,5-bisphosphate (R10205, EC 3.1.4.55). Catalysed by phosphoribosyl 1,2-cyclic phosphate phosphodiesterase: rbn_2 (NTH_03969).

This pathway is Phosphonate and phosphinate metabolism - Nitratireductor thuwali.
KEGG pathway ntu00440
Class: Metabolism > Metabolism of other amino acids
